Glutathione biosynthesis in Novosphingobium nitrogenifigens DSM 19370

Class: Sulfur metabolism. Proteins placed by automatic annotation (unreviewed entries).

Sub-pathway: glutathione from L-cysteine and L-glutamate
Step 2 of 2: glutathione synthase (EC 6.3.2.3). Genes: gshB (Y88_0851, F1Z9E9)
  gamma-L-glutamyl-L-cysteine + glycine + ATP = glutathione + ADP + phosphate + H(+) [RHEA:13557]
